Multi-process regulation > UPR (Unfolded Protein Response) signalling > IRE1-bZIP60 pathway > bifunctional protein kinase and ribonuclease (IRE1)
Brassica napus, MapMan bin assignment (PLAZA 5.0)

Identifier: 27.11.1.1
Parent bin: Multi-process regulation > UPR (Unfolded Protein Response) signalling > IRE1-bZIP60 pathway

Genes assigned to this bin (5):
A06p33930, A06p35180, C03p58450, C07p32460, C07p43380
